AMP biosynthesis via salvage pathway in Melghirimyces algeriensis

Class: Purine metabolism. Proteins placed by automatic annotation (unreviewed entries).

Sub-pathway: AMP from ADP
Step 1 of 1: adenylate kinase (EC 2.7.4.3). Genes: adk (SAMN06264849_10823, A0A521E6K7)
  AMP + ATP = 2 ADP [RHEA:12973]

Sub-pathway: AMP from adenine
Step 1 of 1: adenine phosphoribosyltransferase (EC 2.4.2.7). Genes: apt (SAMN06264849_101358, A0A521AUX9)
  AMP + diphosphate = 5-phospho-alpha-D-ribose 1-diphosphate + adenine [RHEA:16609]
